Pathway: Peroxisome - Candidatus Njordibacter sp. Uisw_002
KEGG pathway njo04146
Organism: Candidatus Njordibacter sp. Uisw_002 (Prokaryotes > Bacteria > other Gammaproteobacteria > Njordibacter)
Derived from the reference map by orthology, which does not show that the pathway is active here.
Only part of this genome's gene assignments is listed here.
Class: Cellular Processes > Transport and catabolism

[Genes]
- icd (ABXT42_05965): (GenBank) NADP-dependent isocitrate dehydrogenase [K00031; EC 1.1.1.42]
- ABXT42_03595: hypothetical protein [K00869; EC 2.7.1.36]
- ABXT42_03600: hypothetical protein [K00869; EC 2.7.1.36]
- ABXT42_11280: malonyl-CoA decarboxylase [K01578; EC 4.1.1.9]
- ABXT42_05545: hydroxymethylglutaryl-CoA lyase [K01640; EC 4.1.3.4]
- ABXT42_02785: AMP-binding protein [K01897; EC 6.2.1.3]
- ABXT42_06970: AMP-binding protein [K01897; EC 6.2.1.3]
- nudC (ABXT42_09575): (GenBank) NAD(+) diphosphatase [K03426; EC 3.6.1.22]
